MapMan bin: Chromatin organisation > nucleosome remodeling > CHD chromatin remodeling activities
Species: Cucumis sativus
Database: MapMan bin assignment (MapMan store resource 536)
Identifier: 12.4.7
Parent bin: Chromatin organisation > nucleosome remodeling
Child terms with annotated genes: Chromatin organisation > nucleosome remodeling > CHD chromatin remodeling activities > CHD1-type chromatin remodeling factor (CHR5) (1); Chromatin organisation > nucleosome remodeling > CHD chromatin remodeling activities > CHD3-type chromatin remodeling factor (PKL/PKR) (2)

Chromatin organisation > nucleosome remodeling > CHD chromatin remodeling activities > CHD1-type chromatin remodeling factor (CHR5) (1):
- csav3_6g039100

Chromatin organisation > nucleosome remodeling > CHD chromatin remodeling activities > CHD3-type chromatin remodeling factor (PKL/PKR) (2):
- csav3_4g036700
- csav3_6g052880
